Organism: Sphingomonas parva (ex Maeng et al. 2020). Proteins placed by automatic annotation (unreviewed entries).

Sub-pathway: iminoaspartate from L-aspartate (oxidase route)
Step 1 of 1: L-aspartate oxidase (EC 1.4.3.16). Genes: nadB (E2493_04725, A0A4Y8ZTX4)
  L-aspartate + O2 = iminosuccinate + H2O2 [RHEA:25876]

Sub-pathway: nicotinate D-ribonucleotide from nicotinate
Step 1 of 1: nicotinate phosphoribosyltransferase (EC 6.3.4.21). Genes: pncB (E2493_19125, A0A4Y8ZKY2)
  5-phospho-alpha-D-ribose 1-diphosphate + nicotinate + ATP + H2O = nicotinate beta-D-ribonucleotide + ADP + phosphate + diphosphate [RHEA:36163]

Sub-pathway: quinolinate from L-kynurenine
Step 2 of 3: kynureninase (EC 3.7.1.3). Genes: kynU (E2493_11715, A0A4Y8ZPY3)
  L-kynurenine + H2O = anthranilate + L-alanine + H(+) [RHEA:16813]
  3-hydroxy-L-kynurenine + H2O = 3-hydroxyanthranilate + L-alanine + H(+) [RHEA:25143]

Sub-pathway: quinolinate from iminoaspartate
Step 1 of 1: quinolinate synthase (EC 2.5.1.72). Genes: nadA (E2493_08595, A0A4Y8ZRW8)
  iminosuccinate + dihydroxyacetone phosphate = quinolinate + phosphate + 2 H2O + H(+) [RHEA:25888]

Sub-pathway: nicotinate D-ribonucleotide from quinolinate
Step 1 of 1: nicotinate-nucleotide diphosphorylase (carboxylating) (EC 2.4.2.19). Genes: nadC (E2493_08585, A0A4Y8ZRP9)
  nicotinate beta-D-ribonucleotide + CO2 + diphosphate = quinolinate + 5-phospho-alpha-D-ribose 1-diphosphate + 2 H(+) [RHEA:12733]

Sub-pathway: deamido-NAD(+) from nicotinate D-ribonucleotide
Step 1 of 1: nicotinate-nucleotide adenylyltransferase (EC 2.7.7.18). Genes: nadD (E2493_06550, A0A4Y8ZT34)
  nicotinate beta-D-ribonucleotide + ATP + H(+) = deamido-NAD(+) + diphosphate [RHEA:22860]

Sub-pathway: NAD(+) from deamido-NAD(+) (L-Gln route)
Step 1 of 1: NAD(+) synthase (glutamine-hydrolyzing) (EC 6.3.5.1). Genes: nadE (E2493_07590, A0A4Y8ZUV9)
  deamido-NAD(+) + L-glutamine + ATP + H2O = L-glutamate + AMP + diphosphate + NAD(+) + H(+) [RHEA:24384]

Pathway: NAD(+) biosynthesis (cofactor biosynthesis) in Sphingomonas parva (ex Maeng et al. 2020).
